# Cyanoamino acid metabolism - Rosistilla ulvae
KEGG pathway ruv00460
Organism: Rosistilla ulvae (Prokaryotes > Bacteria > Planctomycetota > Rosistilla)
Genes are placed on KEGG's reference pathway by orthology. The organism may not use every step.
Class: Metabolism > Metabolism of other amino acids

## Reactions
  3-Cyano-L-alanine => gamma-Glutamyl-beta-cyanoalanine. 3-Cyano-L-alanine + L-Glutamate <=> gamma-Glutamyl-beta-cyanoalanine + H2O (R03970, EC 2.3.2.2). Catalysed by gamma-glutamyltranspeptidase / glutathione hydrolase: ggt (EC9_10690).
  3-Aminopropiononitrile => gamma-Glutamyl-beta-aminopropiononitrile. 3-Aminopropiononitrile + L-Glutamate <=> gamma-Glutamyl-beta-aminopropiononitrile + H2O (R03971, EC 2.3.2.2). Catalysed by gamma-glutamyltranspeptidase / glutathione hydrolase: ggt.
  Glycine <=> L-Serine. 5,10-Methylenetetrahydrofolate + Glycine + H2O <=> Tetrahydrofolate + L-Serine (R00945, EC 2.1.2.1). Catalysed by glycine hydroxymethyltransferase: glyA (EC9_23540).
